Organism: Oryza sativa Kitaake
Source: MapMan bin assignment (PLAZA 5.0)

Thioredoxin reductase activities (6):
OsKitaake09g019400 OsKitaake04g203800 OsKitaake02g308100 OsKitaake07g258000 OsKitaake02g262200 OsKitaake06g139100

Peroxiredoxin activities (9):
OsKitaake06g220400, OsKitaake07g245100, OsKitaake07g245000, OsKitaake06g067300, OsKitaake01g119200, OsKitaake04g123000, OsKitaake02g072200, OsKitaake01g277000, OsKitaake02g197700

Thioredoxin activities (25):
OsKitaake03g163600, OsKitaake05g220800, OsKitaake07g139600, OsKitaake02g350800, OsKitaake01g361200, OsKitaake02g385500, OsKitaake03g377700, OsKitaake01g047900, OsKitaake05g051000, OsKitaake01g444400, OsKitaake01g482900, OsKitaake03g211700, OsKitaake07g059100, OsKitaake04g273000, OsKitaake04g255200, OsKitaake08g137100, OsKitaake06g245300, OsKitaake03g211800, OsKitaake05g066400, OsKitaake07g277000, OsKitaake07g056200, OsKitaake05g207800, OsKitaake03g053900, OsKitaake09g092700, OsKitaake04g307900

Methionine sulfoxide reductase activities (7):
OsKitaake03g185500, OsKitaake04g173100, OsKitaake10g193600, OsKitaake05g156000, OsKitaake06g154000, OsKitaake04g173200, OsKitaake06g026100

MapMan bin: Redox homeostasis > thiol-based redox regulation
Identifier: 10.4
Parent bin: Redox homeostasis
Child terms with annotated genes: Redox homeostasis > thiol-based redox regulation > thioredoxin reductase activities (6); Redox homeostasis > thiol-based redox regulation > peroxiredoxin activities (9); Redox homeostasis > thiol-based redox regulation > thioredoxin activities (25); Redox homeostasis > thiol-based redox regulation > methionine sulfoxide reductase activities (7)
